FMN biosynthesis in Streptomyces zagrosensis

Class: Cofactor biosynthesis. Proteins placed by automatic annotation (unreviewed entries).

Sub-pathway: FMN from riboflavin (ATP route)
Step 1 of 1: riboflavin kinase (EC 2.7.1.26); FAD synthase (EC 2.7.7.2). Genes: FHS42_007125 (A0A7W9QJ97)
  riboflavin + ATP = FMN + ADP + H(+) [RHEA:14357]
  FMN + ATP + H(+) = FAD + diphosphate [RHEA:17237]
